External stimuli response > light > UV-B light > transcriptional regulator (HY5)
Cucumis sativus, MapMan bin assignment (MapMan store resource 536)

Identifier: 26.1.3.2
Parent bin: External stimuli response > light > UV-B light

Genes assigned to this bin (2):
- csav3_2g031960
- csav3_3g046530
